AGORA2 Exiguobacterium undae ERR2221363: Pyrimidine catabolism
Organism: Exiguobacterium undae ERR2221363
9 reactions and 3 genes.

1. 5-Nucleotidase (dUMP) (NTD1), EC 3.1.3.5, 3.1.3.89
   dUMP + H2O -> Deoxyuridine + phosphate  (cytosol)
   Genes: ERR2221363.contigs.RAST.CDS.1232

2. 5-Nucleotidase (UMP) (NTD2), EC 3.1.3.5
   H2O + UMP -> phosphate + Uridine  (cytosol)
   Genes: ERR2221363.contigs.RAST.CDS.1232

3. Pyrimidine-Nucleoside Phosphorylase (Uracil) (PYNP2r), EC 2.4.2.2, 2.4.2.3
   phosphate + Uridine <-> alpha-D-Ribose 1-phosphate + uracil  (cytosol)
   Genes: ERR2221363.contigs.RAST.CDS.1811

4. pyrimidine nucleoside phosphorylase cytosine (PYNP1r), EC 2.4.2.2
   cytosine + alpha-D-Ribose 1-phosphate <-> Cytidine + phosphate  (cytosol)
   Genes: ERR2221363.contigs.RAST.CDS.1811

5. Cytidine Deaminase (CYTD), EC 3.5.4.5
   Cytidine + H2O + H+ -> Ammonium + Uridine  (cytosol)
   Genes: ERR2221363.contigs.RAST.CDS.2008

6. 5-Nucleotidase (dCMP) (NTD3), EC 3.1.3.5, 3.1.3.89
   dCMP + H2O -> Deoxycytidine + phosphate  (cytosol)
   Genes: ERR2221363.contigs.RAST.CDS.1232

7. Deoxycytidine Deaminase (DCYTD), EC 3.5.4.5
   Deoxycytidine + H2O + H+ -> Deoxyuridine + Ammonium  (cytosol)
   Genes: ERR2221363.contigs.RAST.CDS.2008

8. 5-Nucleotidase (CMP) (NTD4), EC 3.1.3.5, 3.1.3.91
   CMP + H2O -> Cytidine + phosphate  (cytosol)
   Genes: ERR2221363.contigs.RAST.CDS.1232

9. 5-Nucleotidase (dTMP) (NTD5), EC 3.1.3.35, 3.1.3.5, 3.1.3.89
   dTMP + H2O -> phosphate + Thymidine  (cytosol)
   Genes: ERR2221363.contigs.RAST.CDS.1232

Genes: ERR2221363.contigs.RAST.CDS.2008, ERR2221363.contigs.RAST.CDS.1232, ERR2221363.contigs.RAST.CDS.1811